# Protein biosynthesis > organelle machinery > translation termination

Organism: Aegilops tauschii
Source: MapMan bin assignment (PLAZA 5.0)

Protein biosynthesis > organelle machinery > translation termination > peptide chain release factor (PrfA) (2):
AET1Gv20198600, AET4Gv20316000

Protein biosynthesis > organelle machinery > translation termination > peptide chain release factor (PrfB) (3):
- AET1Gv20582100
- AET4Gv20485600
- AET2Gv20455100

Identifier: 17.7.5
Parent bin: Protein biosynthesis > organelle machinery
Child terms with annotated genes: Protein biosynthesis > organelle machinery > translation termination > peptide chain release factor (PrfA) (2); Protein biosynthesis > organelle machinery > translation termination > peptide chain release factor (PrfB) (3)
